# Predicted complex GDF10-LDLR-LRP4
Organism: Homo sapiens
Complex Portal accession: CPX-19665

Components:
- LRP4 (Low-density lipoprotein receptor-related protein 4, UniProt O75096)
- LDLR (Low-density lipoprotein receptor, UniProt P01130)
- GDF10 (Growth/differentiation factor 10, UniProt P55107)

hu.MAP: huMAP3_08633.1
Evidence: machine learning method evidence used in automatic assertion (ECO:0008004)